L-methionine biosynthesis via salvage pathway in Qipengyuania soli

Class: Amino-acid biosynthesis. Proteins placed by automatic annotation (unreviewed entries).

Sub-pathway: S-methyl-5-thio-alpha-D-ribose 1-phosphate from S-methyl-5'-thioadenosine (phosphorylase route)
Step 1 of 1: S-methyl-5'-thioadenosine phosphorylase (EC 2.4.2.28). Genes: mtnP (IRL76_13950, A0A7S8IVK5)
  S-methyl-5'-thioadenosine + phosphate = 5-(methylsulfanyl)-alpha-D-ribose 1-phosphate + adenine [RHEA:11852]
